One subsystem of AGORA2 Bacillus cereus Rock1 3, a genome-scale metabolic model of Bacillus cereus Rock1 3, version 2.01: 3 reactions and 4 genes.

reaction | equation | compartment | EC | gene rule | PMID
RE3351C | 5-Hydroxyisourate + H2O <=> (R)-Allantoin + CO2 | cytosol | - | - | -
triphosphoribosyl-dephospho-CoA synthase | ATP + Dephospho-CoA + H+ <=> Adenine + 2-(5-triphosphoribosyl)-3-dephospho-CoA | cytosol | - | BCERE0017_RS25260 or BCERE0017_RS18245 or upp [WP_000517536.1] | -
Peptide-methionine thioredoxin-disulfide S-oxidoreductase | H2O + Peptide-L-methionine + Oxidized thioredoxin <=> Peptide-L-methionine (R)-S-oxide + Reduced thioredoxin | cytosol | - | BCERE0017_RS25555 | -

Subsystem: Others